TRNA-queuosine biosynthesis in Ammoniphilus oxalaticus

Class: tRNA modification. Proteins placed by automatic annotation (unreviewed entries).

Member: preQ1 synthase (EC 1.7.1.13). Genes: queF (BEP19_13645, A0A419SEJ0)
  7-aminomethyl-7-carbaguanine + 2 NADP(+) = 7-cyano-7-carbaguanine + 2 NADPH + 3 H(+) [RHEA:13409]
Member: tRNA-guanosine(34) preQ1 transglycosylase (EC 2.4.2.29). Genes: tgt (BEP19_05710, A0A419SIZ1)
  7-aminomethyl-7-carbaguanine + guanosine(34) in tRNA = 7-aminomethyl-7-carbaguanosine(34) in tRNA + guanine [RHEA:24104]
Member: S-adenosylmethionine:tRNA ribosyltransferase-isomerase (EC 2.4.99.17). Genes: queA (BEP19_05705, A0A419SIS9)
  7-aminomethyl-7-carbaguanosine(34) in tRNA + S-adenosyl-L-methionine = epoxyqueuosine(34) in tRNA + adenine + L-methionine + 2 H(+) [RHEA:32155]
Member: epoxyqueuosine reductase (EC 1.17.99.6). Genes: queG (BEP19_15100, A0A419SDI2)
  epoxyqueuosine(34) in tRNA + AH2 = queuosine(34) in tRNA + A + H2O [RHEA:32159]
